Tryptophan metabolism - Kwoniella dejecticola
KEGG pathway kdj00380
Organism: Kwoniella dejecticola (Eukaryotes > Fungi > Basidiomycetes > Tremellomycetes)
Projected from a reference pathway through KEGG orthologs, so not all of it need apply to this organism.
Class: Metabolism > Amino acid metabolism

[Tryptophan metabolism, tryptophan => kynurenine => 2-aminomuconate (module M00038, partly present)]
(1) L-Tryptophan => L-Formylkynurenine. L-Tryptophan + Oxygen <=> L-Formylkynurenine (R00678, EC 1.13.11.52). Catalysed by indoleamine 2,3-dioxygenase: I303_101114 (28964817).
(2) L-Formylkynurenine => L-Kynurenine. Reaction R01959. No gene is listed for this step.
(3) L-Kynurenine => 3-Hydroxy-L-kynurenine. L-Kynurenine + Oxygen + NADPH + H+ <=> 3-Hydroxy-L-kynurenine + NADP+ + H2O (R01960, EC 1.14.13.9). Catalysed by kynurenine 3-monooxygenase: I303_100973 (28964676).
(4) 3-Hydroxy-L-kynurenine => 3-Hydroxyanthranilate. 3-Hydroxy-L-kynurenine + H2O <=> 3-Hydroxyanthranilate + L-Alanine (R02668, EC 3.7.1.3). Catalysed by kynureninase: I303_100930 (28964633).
(5) 3-Hydroxyanthranilate => 2-Amino-3-carboxymuconate semialdehyde. 3-Hydroxyanthranilate + Oxygen <=> 2-Amino-3-carboxymuconate semialdehyde (R02665, EC 1.13.11.6). Catalysed by 3-hydroxyanthranilate 3,4-dioxygenase: I303_103346 (28967068).
(6) 2-Amino-3-carboxymuconate semialdehyde => 2-Aminomuconate semialdehyde. Reaction R04323. No gene is listed for this step.
(7) 2-Aminomuconate semialdehyde => 2-Aminomuconate. Reaction R03889. No gene is listed for this step.

[Further reactions]
- 5-Hydroxy-L-tryptophan => Serotonin. 5-Hydroxy-L-tryptophan <=> Serotonin + CO2 (R02701, EC 4.1.1.28). Catalysed by aromatic-L-amino-acid/L-tryptophan decarboxylase: I303_101971 (28965592).
- L-Tryptophan => Tryptamine. L-Tryptophan <=> Tryptamine + CO2 (R00685, EC 4.1.1.105, 4.1.1.28). Catalysed by aromatic-L-amino-acid/L-tryptophan decarboxylase: I303_101971.
- 3-Hydroxyanthranilate => Cinnavalininate. 2 3-Hydroxyanthranilate + 4 Oxygen <=> Cinnavalininate + 2 Superoxide + 2 Hydrogen peroxide + 2 H+ (R02670, EC 1.11.1.6). Catalysed by catalase: I303_102653 (28966366), I303_103337 (28967059).
- Indole-3-acetaldehyde => Indole-3-acetate. Indole-3-acetaldehyde + NAD+ + H2O <=> Indole-3-acetate + NADH + H+ (R02678, EC 1.2.1.3). Catalysed by aldehyde dehydrogenase (NAD+): I303_104944 (28969309), I303_107600 (28971310), I303_106490 (28971951), I303_106816 (28972240); aldehyde dehydrogenase family 7 member A1: I303_108018 (28971708).
- (Indol-3-yl)acetamide => Indole-3-acetate. (Indol-3-yl)acetamide + H2O <=> Indole-3-acetate + Ammonia (R03096, EC 3.5.1.4). Catalysed by amidase: I303_100354 (28964053), I303_102376 (28965183), I303_102399 (28966112), I303_102402 (28966115), I303_108340 (28971032).
- L-Tryptophan => Indolepyruvate. L-Tryptophan + 2-Oxoglutarate <=> Indolepyruvate + L-Glutamate (R00684, EC 2.6.1.27). Catalysed by tryptophan aminotransferase: I303_106479 (28971962).
- 3-Indoleacetonitrile => Indole-3-acetate. 3-Indoleacetonitrile + 2 H2O <=> Indole-3-acetate + Ammonia (R03093, EC 3.5.5.1). Catalysed by nitrilase: I303_100838 (28964539).
- L-Formylkynurenine => Formylanthranilate. L-Formylkynurenine + H2O <=> Formylanthranilate + L-Alanine (R03936, EC 3.7.1.3). Catalysed by kynureninase: I303_100930.
- L-Kynurenine => Anthranilate. L-Kynurenine + H2O <=> Anthranilate + L-Alanine (R00987, EC 3.7.1.3). Catalysed by kynureninase: I303_100930.
- L-Kynurenine => 4-(2-Aminophenyl)-2,4-dioxobutanoate. L-Kynurenine + 2-Oxoglutarate <=> 4-(2-Aminophenyl)-2,4-dioxobutanoate + L-Glutamate (R01956, EC 2.6.1.7). Catalysed by kynurenine aminotransferase: I303_104205 (28968518).
- 3-Hydroxy-L-kynurenine => 4-(2-Amino-3-hydroxyphenyl)-2,4-dioxobutanoate. 3-Hydroxy-L-kynurenine + 2-Oxoglutarate <=> 4-(2-Amino-3-hydroxyphenyl)-2,4-dioxobutanoate + L-Glutamate (R04171, EC 2.6.1.7). Catalysed by kynurenine aminotransferase: I303_104205.
- 2-Oxoadipate => Glutaryl-CoA. 2-Oxoadipate + CoA + NAD+ <=> Glutaryl-CoA + CO2 + NADH + H+ (R01933, EC 1.2.1.-). Catalysed by dihydrolipoyl dehydrogenase: I303_101753 (28965810); 2-oxoglutarate dehydrogenase E2 component (dihydrolipoamide succinyltransferase): I303_103919 (28967636); 2-oxoadipate dehydrogenase E1 component: I303_102682 (28966397).
- Glutaryl-CoA => Crotonoyl-CoA. Glutaryl-CoA + Electron-transferring flavoprotein <=> Crotonoyl-CoA + Reduced electron-transferring flavoprotein + CO2 (R02488, EC 1.3.8.6). Catalysed by glutaryl-CoA dehydrogenase: I303_108429 (28970945).
- Crotonoyl-CoA => (S)-3-Hydroxybutanoyl-CoA. (S)-3-Hydroxybutanoyl-CoA <=> Crotonoyl-CoA + H2O (R03026, EC 4.2.1.17). Catalysed by enoyl-CoA hydratase: I303_104823 (28967895).
- (S)-3-Hydroxybutanoyl-CoA => Acetoacetyl-CoA. (S)-3-Hydroxybutanoyl-CoA + NAD+ <=> Acetoacetyl-CoA + NADH + H+ (R01975, EC 1.1.1.35). Catalysed by 3-hydroxyacyl-CoA dehydrogenase: I303_102618 (28966331), I303_107150 (28970250).
- Acetoacetyl-CoA => Acetyl-CoA. 2 Acetyl-CoA <=> CoA + Acetoacetyl-CoA (R00238, EC 2.3.1.9). Catalysed by acetyl-CoA C-acetyltransferase: I303_103062 (28966781).
- 5-Hydroxy-L-tryptophan => 5-Hydroxyindolepyruvate. 5-Hydroxy-L-tryptophan + 2-Oxoglutarate <=> 5-Hydroxyindolepyruvate + L-Glutamate (R02700, EC 2.6.1.27). Catalysed by tryptophan aminotransferase: I303_106479.
- 5-Hydroxy-L-tryptophan => 5-Hydroxy-N-formylkynurenine. 5-Hydroxy-L-tryptophan + Oxygen <=> 5-Hydroxy-N-formylkynurenine (R02702, EC 1.13.11.52). Catalysed by indoleamine 2,3-dioxygenase: I303_101114.
- 5-Hydroxykynurenine => 5-Hydroxykynurenamine. 5-Hydroxykynurenamine + CO2 <=> 5-Hydroxykynurenine (R04909, EC 4.1.1.28). Catalysed by aromatic-L-amino-acid/L-tryptophan decarboxylase: I303_101971.
- 5-Hydroxyindoleacetaldehyde => 5-Hydroxyindoleacetate. 5-Hydroxyindoleacetaldehyde + NAD+ + H2O <=> 5-Hydroxyindoleacetate + H+ + NADH (R04903, EC 1.2.1.3). Catalysed by aldehyde dehydrogenase (NAD+): I303_104944, I303_107600, I303_106490, I303_106816; aldehyde dehydrogenase family 7 member A1: I303_108018.
- Serotonin => Formyl-5-hydroxykynurenamine. Serotonin + Oxygen <=> Formyl-5-hydroxykynurenamine (R02909, EC 1.13.11.52). Catalysed by indoleamine 2,3-dioxygenase: I303_101114.
- Melatonin => Formyl-N-acetyl-5-methoxykynurenamine. Melatonin + Oxygen <=> Formyl-N-acetyl-5-methoxykynurenamine (R03628, EC 1.13.11.52). Catalysed by indoleamine 2,3-dioxygenase: I303_101114.

[Other genes on the map]
- I303_103647 (28967367): (RefSeq) uncharacterized protein [K00838; EC 2.6.1.57, 2.6.1.39, 2.6.1.27, 2.6.1.5]
- I303_107514 (28970618): (RefSeq) uncharacterized protein [K00838; EC 2.6.1.57, 2.6.1.39, 2.6.1.27, 2.6.1.5]
- I303_108013 (28971703): (RefSeq) uncharacterized protein [K00838; EC 2.6.1.57, 2.6.1.39, 2.6.1.27, 2.6.1.5]
